XMP biosynthesis via de novo pathway in Phycicoccus endophyticus

Class: Purine metabolism. Proteins placed by automatic annotation (unreviewed entries).

Sub-pathway: XMP from IMP
Step 1 of 1: IMP dehydrogenase (EC 1.1.1.205). Genes: guaB (H9L10_01760, A0A7G9R2L8)
  IMP + NAD(+) + H2O = XMP + NADH + H(+) [RHEA:11708]
